Pathway: Selenocompound metabolism - Nereida sp. NH-UV-3
KEGG pathway ner00450
Organism: Nereida sp. NH-UV-3 (Prokaryotes > Bacteria > Alphaproteobacteria > Nereida)
Derived from the reference map by orthology, which does not show that the pathway is active here.
Only part of this genome's gene assignments is listed here.
Class: Metabolism > Metabolism of other amino acids

[Reactions]
Selenate => Adenylyl selenate. ATP + Selenate <=> Diphosphate + Adenylyl selenate (R04929, EC 2.7.7.4). Catalysed by sulfate adenylyltransferase: sat_cysC (NeNHUV3_21400).
